Organism: Marinoscillum furvescens DSM 4134. Proteins placed by automatic annotation (unreviewed entries).

Other members. Genes: C7460_101118 (A0A3D9LGU6)

Pathway: nitrate reduction (assimilation) (nitrogen metabolism) in Marinoscillum furvescens DSM 4134.
